L-dopa and L-dopachrome biosynthesis

Organism: Zostera marina
Source: ZmarinaCyc enzyme list, placed on PMN pathways by enzyme name (computationally predicted pathway/genome database)

Identifier: PWY-6481
Synonyms: melanin biosynthesis (proximal phase)
Pathway class: Other Biosynthesis
Evidence in the reference record: computational

Steps:
1. L-tyrosine + dioxygen => dopaquinone + H2O (EC 1.14.18.1; MONOPHENOL-MONOOXYGENASE-RXN)
   enzyme: tyrosinase, encoded by Zosma05g11950, Zosma05g20900, Zosma05g20910, Zosma06g06410
2. dopaquinone => H+ + leucodopachrome (RXN-8483; spontaneous)
3. leucodopachrome + dopaquinone => L-dopachrome + L-dopa (RXN-11369; spontaneous)

Genes (4): Zosma05g11950, Zosma05g20900, Zosma05g20910, Zosma06g06410
